A KEGG organism pathway
Organism: Paramisgurnus dabryanus (large-scale loach) (Eukaryotes > Animals > Fishes > Cypriniformes)
Derived from the reference map by orthology, which does not show that the pathway is active here.

Interactions and regulation (reference wiring, genes placed by orthology)
znf143a/znf76/znf143b binds hcfc1a/hcfc1b.
znf143a/znf76/znf143b is linked to thap11 (relation type not given).
hcfc1a/hcfc1b induces expression of mmachc.
mmab activates Cob(II)alamin by binding.
Cobamide coenzyme activates mmut.
Cobamide coenzyme binds mmaa.
mmaa binds mmut.
tcn2 binds Cyanocobalamin/Methylcobalamin/Cobamide coenzyme.
tcn2 dissociates from Cyanocobalamin/Methylcobalamin/Cobamide coenzyme.
Hydroxocobalamin/Cyanocobalamin/Methylcobalamin activates mmachc by binding.
Cob(II)alamin binds mmadhca/mmadhcb.
Cob(II)alamin activates mmadhca/mmadhcb by binding.
mmadhca/mmadhcb changes state to Cob(II)alamin.

Genes
mtr (135757624): 5-methyltetrahydrofolate--homocysteine methyltransferase [K00548; EC 2.1.1.13]
mmab (135732578): cob(I)alamin adenosyltransferase [K00798; EC 2.5.1.17]
mmut (135738329): methylmalonyl-CoA mutase [K01847; EC 5.4.99.2]
abcd4 (135740363): ATP-binding cassette, subfamily D (ALD), member 4 [K05678; EC 7.6.2.8]
mmaa (135786029): GTPase [K07588; EC 3.6.5.-]
prdx1 (135750143): (RefSeq) peroxiredoxin-1 [K13279; EC 1.11.1.24]
prdx2 (135785759): (RefSeq) peroxiredoxin-2 [K13279; EC 1.11.1.24]
lmbrd1 (135786556): LMBR1 domain-containing protein 1 [K14617]
mmachc (135749996): cyanocobalamin reductase (cyanide-eliminating) / alkylcobalamin dealkylase [K14618; EC 1.16.1.6, 2.5.1.151]
tcn2 (135732353): transcobalamin-2 [K14619]
hcfc1a (135718899): (RefSeq) host cell factor 1a [K14966]
hcfc1b (135730292): (RefSeq) host cell factor 1b [K14966]
znf143a (135743717): (RefSeq) zinc finger protein 143a isoform X1 [K20828]
znf76 (135748137): (RefSeq) zinc finger protein 76 isoform X1 [K20828]
znf143b (135773655): (RefSeq) zinc finger protein 143 isoform X1 [K20828]
thap11 (135749307): THAP domain-containing protein 11 [K23211]
mmadhca (135725876): cobalamin trafficking protein CblD [K26006]
mmadhcb (135782371): cobalamin trafficking protein CblD [K26006]

The pathway described above: Cobalamin transport and metabolism - Paramisgurnus dabryanus (large-scale loach)
KEGG pathway pdab04980
Class: Organismal Systems > Digestive system
